One subsystem of EMBL GEMs Derxia lacustris HL 12, a genome-scale metabolic model of Derxia lacustris HL 12: 3 reactions and 2 genes.
The model file names no subsystems; reactions are grouped by the subsystem or pathway that their identifiers have in BiGG, VMH, KEGG or MetaCyc, so a group may be only a fragment of its pathway.

- FMN + H+ + Nicotinamide adenine dinucleotide phosphate - reduced -> Nicotinamide adenine dinucleotide phosphate + Flavin mononucleotide reduced in the cytosol. FMN reductase  NADPH dependent, encoded by WP_085317885.1.
- H+ + Nicotinamide adenine dinucleotide - reduced + Menaquinone 7 -> Nicotinamide adenine dinucleotide + Menaquinol 7 in the cytosol. NADH dehydrogenase  Menaquinone 7  no proton, encoded by WP_085316120.1.
- 2 H+ [cytosol] + Nitrate [cytosol] + Menaquinol 7 [cytosol] -> H2O [cytosol] + Nitrite [cytosol] + 2 H+ [extracellular space] + Menaquinone 7 [cytosol]. Nitrate reductase, no gene assigned.

Genes: WP_085317885.1, WP_085316120.1

Subsystem: Membrane bioenergetics